Organism: Rhodococcus wratislaviensis NBRC 100605. Proteins placed by automatic annotation (unreviewed entries).

Sub-pathway: 7,8-dihydroneopterin triphosphate from GTP
Step 1 of 1: GTP cyclohydrolase I (EC 3.5.4.16). Genes: folE (RW1_093_04070, X0RFS7)
  GTP + H2O = 7,8-dihydroneopterin 3'-triphosphate + formate + H(+) [RHEA:17473]

Pathway: 7,8-dihydroneopterin triphosphate biosynthesis (cofactor biosynthesis) in Rhodococcus wratislaviensis NBRC 100605.
